EMBL GEMs Methylocapsa palsarum NE2: Murein Biosynthesis
Organism: Methylocapsa palsarum NE2
12 reactions and 8 genes.
The model file names no subsystems; reactions are grouped by the subsystem or pathway that their identifiers have in BiGG, VMH, KEGG or MetaCyc, so a group may be only a fragment of its pathway.

reaction | equation | compartment | EC | gene rule | PMID
MDDCP5pp: Murein D,D-carboxypeptidase (murein5p3p) (periplasm) | H2O + Two linked disacharide pentapeptide and tripeptide murein units (uncrosslinked, middle of chain) → D-Alanine + Two linked disacharide tetrapeptide and tripeptide murein units (uncrosslinked, middle of chain) | periplasm | 3.4.16.4 | WP_091678698.1 or WP_091680588.1 | -
MLDCP2Bpp: Murein L,D-carboxypeptidase (murein4p3p) (periplasm) | H2O + Two linked disacharide tetrapeptide and tripeptide murein units (uncrosslinked, middle of chain) → D-Alanine + Two linked disacharide tripeptide murein units (uncrosslinked, middle of chain) | periplasm | 3.4.17.13 | - | -
MPTG: Murein polymerizing transglycosylase | 2 Undecaprenyl-diphospho-N-acetylmuramoyl-(N-acetylglucosamine)-L-ala-D-glu-meso-2,6-diaminopimeloyl-D-ala-D-ala [cytosol] → 2 H+ [cytosol] + 2 Undecaprenyl diphosphate [cytosol] + Two linked disacharide pentapeptide murein units (uncrosslinked, middle of chain) [periplasm] | several | - | WP_091678983.1 or WP_091682100.1 or WP_091682553.1 or WP_091685226.1 or (WP_091678442.1 and WP_091678983.1) | -
MCTP1App: Murein crosslinking transpeptidase 1A:(A2pm->D-ala) (periplasm) | Two linked disacharide pentapeptide murein units (uncrosslinked, middle of chain) → D-Alanine + Two disacharide linked murein units, pentapeptide crosslinked tetrapeptide (A2pm->D-ala) (middle of chain) | periplasm | - | - | -
MDDCP1pp: Murein D,D-carboxypeptidase (murein5px4p) (periplasm) | H2O + Two disacharide linked murein units, pentapeptide crosslinked tetrapeptide (A2pm->D-ala) (middle of chain) → D-Alanine + Two disacharide linked murein units, tetrapeptide corsslinked tetrapeptide (A2pm->D-ala) (middle of chain) | periplasm | 3.4.16.4 | WP_091678698.1 or WP_091680588.1 | -
MCTP1Bpp: Murein crosslinking transpeptidase 1B:(A2pm->A2pm) (periplasm) | Two linked disacharide pentapeptide murein units (uncrosslinked, middle of chain) → D-Alanyl-D-alanine + Two disacharide linked murein units, pentapeptide corsslinked tripeptide (A2pm->A2pm) (middle of chain) | periplasm | - | - | -
MDDCP3pp: Murein D,D-carboxypeptidase (murein5p5p) (periplasm) | H2O + Two linked disacharide pentapeptide murein units (uncrosslinked, middle of chain) → D-Alanine + Two linked disacharide pentapeptide and tetrapeptide murein units (uncrosslinked, middle of chain) | periplasm | 3.4.16.4 | WP_091678698.1 or WP_091680588.1 | -
MDDCP4pp: Murein D,D-carboxypeptidase (murein5p4p) (periplasm) | H2O + Two linked disacharide pentapeptide and tetrapeptide murein units (uncrosslinked, middle of chain) → D-Alanine + Two linked disacharide tetrapeptide murein units (uncrosslinked, middle of chain) | periplasm | 3.4.16.4 | WP_091678698.1 or WP_091680588.1 | -
MLDCP1Bpp: Murein L,D-carboxypeptidase (murein4p4p) (periplasm) | H2O + Two linked disacharide tetrapeptide murein units (uncrosslinked, middle of chain) → D-Alanine + Two linked disacharide tetrapeptide and tripeptide murein units (uncrosslinked, middle of chain) | periplasm | 3.4.17.13 | - | -
MPTG2: Murein polymerizing transglycosylase 2 (three linked units) | Undecaprenyl-diphospho-N-acetylmuramoyl-(N-acetylglucosamine)-L-ala-D-glu-meso-2,6-diaminopimeloyl-D-ala-D-ala [cytosol] + Two linked disacharide pentapeptide murein units (uncrosslinked, middle of chain) [periplasm] → H+ [cytosol] + Undecaprenyl diphosphate [cytosol] + Three linked disacharide pentapeptide murein units (uncrosslinked, middle of chain) [periplasm] | several | - | WP_091678983.1 or WP_091679047.1 or (WP_091678442.1 and WP_091678983.1) | -
MCTP2App: Murein crosslinking transpeptidase 1A:(A2pm->D-ala) (periplasm) | Three linked disacharide pentapeptide murein units (uncrosslinked, middle of chain) → 2 D-Alanine + Three disacharide linked murein units (pentapeptide crosslinked tetrapeptide (A2pm->D-ala) tetrapeptide corsslinked tetrapeptide (A2pm->D-ala)) (middle of chain) | periplasm | - | - | -
MDDCP2pp: Murein D,D-carboxypeptidase (murein5px4px4p) (periplasm) | H2O + Three disacharide linked murein units (pentapeptide crosslinked tetrapeptide (A2pm->D-ala) tetrapeptide corsslinked tetrapeptide (A2pm->D-ala)) (middle of chain) → D-Alanine + Three disacharide linked murein units (tetrapeptide crosslinked tetrapeptide (A2pm->D-ala) & tetrapeptide corsslinked tetrapeptide (A2pm->D-ala)) (middle of chain) | periplasm | 3.4.16.4 | WP_091678698.1 or WP_091680588.1 | -